# Lipoic acid metabolism - Liquorilactobacillus nagelii
KEGG pathway lng00785
Organism: Liquorilactobacillus nagelii (Prokaryotes > Bacteria > Bacilli > Liquorilactobacillus)
Derived from the reference map by orthology, which does not show that the pathway is active here.
Class: Metabolism > Metabolism of cofactors and vitamins

## Pyruvate oxidation, pyruvate => acetyl-CoA (module M00307, complete in this genome)
1) Pyruvate + Thiamin diphosphate => 2-(alpha-Hydroxyethyl)thiamine diphosphate. Pyruvate + Thiamin diphosphate <=> 2-(alpha-Hydroxyethyl)thiamine diphosphate + CO2 (R00014, EC 1.2.4.1). Catalysed by pyruvate dehydrogenase E1 component subunit alpha: BSQ50_00245; pyruvate dehydrogenase E1 component subunit beta: BSQ50_00250.
2) 2-(alpha-Hydroxyethyl)thiamine diphosphate + Enzyme N6-(lipoyl)lysine <=> [Dihydrolipoyllysine-residue acetyltransferase] S-acetyldihydrolipoyllysine + Thiamin diphosphate (R03270, EC 1.2.4.1). Catalysed by pyruvate dehydrogenase E1 component subunit alpha: BSQ50_00245; pyruvate dehydrogenase E1 component subunit beta: BSQ50_00250.
3) [Dihydrolipoyllysine-residue acetyltransferase] S-acetyldihydrolipoyllysine => Acetyl-CoA + Enzyme N6-(dihydrolipoyl)lysine. Acetyl-CoA + Enzyme N6-(dihydrolipoyl)lysine <=> CoA + [Dihydrolipoyllysine-residue acetyltransferase] S-acetyldihydrolipoyllysine (R02569, EC 2.3.1.12). Catalysed by pyruvate dehydrogenase E2 component (dihydrolipoyllysine-residue acetyltransferase): BSQ50_00255.
  Alternative to steps 1-3: Pyruvate => Acetyl-CoA. Pyruvate + CoA + NAD+ <=> Acetyl-CoA + CO2 + NADH + H+ (R00209, EC 1.2.1.104). Catalysed by pyruvate dehydrogenase E1 component subunit alpha: BSQ50_00245; pyruvate dehydrogenase E1 component subunit beta: BSQ50_00250; dihydrolipoyl dehydrogenase: BSQ50_00260; pyruvate dehydrogenase E2 component (dihydrolipoyllysine-residue acetyltransferase): BSQ50_00255. Alternatively: 2 Reduced ferredoxin + Acetyl-CoA + CO2 + 2 H+ <=> 2 Oxidized ferredoxin + Pyruvate + CoA (R01196, EC 1.2.7.1). Catalysed by pyruvate-ferredoxin/flavodoxin oxidoreductase: BSQ50_09430. Alternatively: Pyruvate + CoA + Oxidized flavodoxin <=> Acetyl-CoA + CO2 + Reduced flavodoxin (R10866, EC 1.2.8.1). Catalysed by pyruvate-ferredoxin/flavodoxin oxidoreductase: BSQ50_09430.
4) Enzyme N6-(dihydrolipoyl)lysine <=> Enzyme N6-(lipoyl)lysine. Enzyme N6-(dihydrolipoyl)lysine + NAD+ <=> Enzyme N6-(lipoyl)lysine + NADH + H+ (R07618, EC 1.8.1.4). Catalysed by dihydrolipoyl dehydrogenase: BSQ50_00260.

## Further reactions
  Dihydrolipoylprotein <=> Lipoylprotein. Dihydrolipoylprotein + NAD+ <=> Lipoylprotein + NADH + H+ (R03815, EC 1.8.1.4). Catalysed by dihydrolipoyl dehydrogenase: BSQ50_00260.
  (R)-Lipoate => Lipoyl-AMP. ATP + (R)-Lipoate <=> Diphosphate + Lipoyl-AMP (R07770, EC 6.3.1.20). Catalysed by lipoate---protein ligase: BSQ50_00265, BSQ50_10535.
  Octanoic acid => [Lipoyl-carrier protein E2]-N6-octanoyl-L-lysine. ATP + Octanoic acid + Lipoyl-carrier protein E2 <=> [Lipoyl-carrier protein E2]-N6-octanoyl-L-lysine + AMP + Diphosphate (R12429, EC 6.3.1.20). Catalysed by lipoate---protein ligase: BSQ50_00265, BSQ50_10535.
  (R)-Lipoate => Lipoylprotein. ATP + (R)-Lipoate + Glycine cleavage system H <=> Lipoylprotein + AMP + Diphosphate (R12433, EC 6.3.1.20). Catalysed by lipoate---protein ligase: BSQ50_00265, BSQ50_10535.
  Dihydrolipoate => Dihydrolipoyl-AMP. ATP + Dihydrolipoate <=> Dihydrolipoyl-AMP + Diphosphate (R12434). Catalysed by lipoate---protein ligase: BSQ50_00265, BSQ50_10535.
  (R)-Lipoate => Enzyme N6-(lipoyl)lysine. ATP + (R)-Lipoate + Lipoyl-carrier protein E2 <=> Enzyme N6-(lipoyl)lysine + AMP + Diphosphate (R12449, EC 6.3.1.20). Catalysed by lipoate---protein ligase: BSQ50_00265, BSQ50_10535.

## Modules complete in this genome
  Pyruvate oxidation, pyruvate => acetyl-CoA (M00307)
